Ligand: SERPIND1
Organism: Gallus gallus

Receptors in cell-cell communication lists:
1. LRP1 (Low-density lipoprotein receptor-related protein 1): listed by ConnectomeDB2025; inferred from the human pair; PMID 8626456